One subsystem of Gut microbiome atlas model msp_1251, a genome-scale metabolic model of unclassified Oscillibacter (metagenomic species pangenome msp_1251): 4 reactions.
The model file names no subsystems; reactions are grouped by the subsystem or pathway that their identifiers have in BiGG, VMH, KEGG or MetaCyc, so a group may be only a fragment of its pathway.

1. Cortolone:NAD+ oxidoreductase, EC 1.1.1.53
   NADH + H+ + Urocortisone -> NAD + Cortolone  (cytosol)

2. Cortol:NAD+ oxidoreductase, EC 1.1.1.53
   NADH + H+ + Urocortisol -> NAD + Cortol  (cytosol)

3. 3alpha,20alpha,21-Trihydroxy-5beta-pregnane-11-one:NAD+, EC 1.1.1.53
   NADH + H+ + 5beta-Pregnane-3alpha,21-diol-11,20-dione -> NAD + 3alpha,20alpha,21-Trihydroxy-5beta-pregnane-11-one  (cytosol)

4. Pregnanediol:NAD+ oxidoreductase, EC 1.1.1.53
   NADH + H+ + 3alpha-Hydroxy-5beta-pregnane-20-one -> NAD + Diol  (cytosol)

Subsystem: Steroid hormone biosynthesis